Chorismate biosynthesis

Organism: Arabidopsis thaliana
Source: Plant Reactome R-ATH-1119430; GO: chorismate biosynthetic process (GO:0009423)

Inferred computationally, by protein orthology, from the curated rice pathway; names of forms and residue numbers follow that pathway's proteins.

Parent pathway: Amino acid biosynthesis

Steps in order:

(1) 2-dehydro-3-deoxyphosphoheptonate aldolase
D-erythrose-4-phosphate + H2O + PEP → 3-deoxy-D-arabino-heptulosonate-7-phosphate + Pi
Compartment: plastid stroma
Catalyst: 3-deoxy-7-phosphoheptulonate synthase, 3-deoxy-7-phosphoheptulonate synthase activity (EC 2.5.1.54)
Where:
  PEP = phosphonatoenolpyruvate
  3-deoxy-D-arabino-heptulosonate-7-phosphate = 7-phospho-2-dehydro-3-deoxy-D-arabino-heptonic acid
  3-deoxy-7-phosphoheptulonate synthase = any of AT1G22410, Homologues of phospho-2-dehydro-3-deoxyheptonate aldolase (LOC_OS08G37790.1)
  Homologues of phospho-2-dehydro-3-deoxyheptonate aldolase (LOC_OS08G37790.1) = any of DHS1, DHS2
Next: step 2

(2) 3-dehydroquinate synthase
3-deoxy-D-arabino-heptulosonate-7-phosphate → 3DHQ + Pi
Compartment: plastid stroma
Catalyst: AT5G66120, 3-dehydroquinate synthase activity (EC 4.2.3.4)
Where:
  3DHQ = 3-dehydroquinate
Next: step 3

(3) 3-dehydroquinate dehydratase
3DHQ → 3-dehydro-shikimate + H2O
Compartment: plastid stroma
Catalyst: MEE32, 3-dehydroquinate dehydratase activity (EC 4.2.1.10)
Where:
  3-dehydro-shikimate = 3-dehydroshikimic acid
Next: step 4

(4) Shikimate 5-dehydrogenase
3-dehydro-shikimate + NADPH → SKM + NADP+
Compartment: plastid stroma
Catalyst: MEE32, shikimate 3-dehydrogenase (NADP+) activity (EC 1.1.1.25)
Where:
  SKM = shikimic acid
Next: step 5

(5) shikimate-kinase
SKM + ATP → SKMP + ADP
Compartment: plastid stroma
Catalyst: Shikimate kinase, shikimate kinase activity (EC 2.7.1.71)
Where:
  SKMP = 3-phosphoshikimic acid
  Shikimate kinase = any of Homologues of shikimate kinase (LOC_OS04G54800.1), SKL1, SKL2
  Homologues of shikimate kinase (LOC_OS04G54800.1) = any of SK1, SK2
Next: step 6

(6) 3-phosphoshikimate 1-carboxyvinyltransferase
SKMP + PEP → 5-enolpyruvyl-shikimate-3-phosphate + Pi
Compartment: plastid stroma
Catalyst: Homologues of 3-phosphoshikimate 1-carboxyvinyltransferase (LOC_OS06G04280.1), 3-phosphoshikimate 1-carboxyvinyltransferase activity (EC 2.5.1.19)
Where:
  5-enolpyruvyl-shikimate-3-phosphate = 5-O-(1-carboxyvinyl)-3-phosphoshikimic acid
  Homologues of 3-phosphoshikimate 1-carboxyvinyltransferase (LOC_OS06G04280.1) = any of AT2G45300, AT1G48860
Next: step 7

(7) Chorismate synthase
5-enolpyruvyl-shikimate-3-phosphate + Pi → CRSM
Compartment: plastid stroma
Catalyst: EMB1144, chorismate synthase activity (EC 4.2.3.5)
Where:
  CRSM = chorismic acid

Members (12): AT1G22410, AT1G48860, AT2G45300, AT5G66120, DHS1, DHS2, EMB1144, MEE32, SK1, SK2, SKL1, SKL2